# RNA polymerase - Streptococcus cristatus
KEGG pathway soi03020
Organism: Streptococcus cristatus (Prokaryotes > Bacteria > Bacilli > Streptococcus)
The steps and any description are KEGG's general ones. This genome's genes are matched to them by orthology.
Class: Genetic Information Processing > Transcription

Genes:
rpoB (I872_00705): DNA-directed RNA polymerase subunit beta [K03043; EC 2.7.7.6]
I872_00710: DNA-directed RNA polymerase subunit beta' [K03046; EC 2.7.7.6]
I872_00615: DNA-directed RNA polymerase subunit alpha [K03040; EC 2.7.7.6]
rpoZ (I872_08075): DNA-directed RNA polymerase subunit omega [K03060; EC 2.7.7.6]
I872_01515: DNA-directed RNA polymerase subunit delta [K03048]
